7-cyano-7-deazaguanine biosynthesis in Streptomyces ipomoeae 91-03

Class: Purine metabolism. Proteins placed by automatic annotation (unreviewed entries).

Member: 6-carboxytetrahydropterin synthase (EC 4.1.2.50). Genes: STRIP9103_08363 (L1KV02)
  7,8-dihydroneopterin 3'-triphosphate + H2O = 6-carboxy-5,6,7,8-tetrahydropterin + triphosphate + acetaldehyde + 2 H(+) [RHEA:27966]
